Phosphatidylethanolamine biosynthesis in Trichlorobacter thiogenes

Class: Phospholipid metabolism. Proteins placed by automatic annotation (unreviewed entries).

Sub-pathway: phosphatidylethanolamine from CDP-diacylglycerol
Step 2 of 2: phosphatidylserine decarboxylase (EC 4.1.1.65). Genes: psd (SAMN02745119_01581, A0A1T4ND93)
  a 1,2-diacyl-sn-glycero-3-phospho-L-serine + H(+) = a 1,2-diacyl-sn-glycero-3-phosphoethanolamine + CO2 [RHEA:20828]
